MapMan bin: Amino acid metabolism > biosynthesis > serine family > non-photorespiratory serine > phosphoglycerate dehydrogenase
Species: Tripterygium wilfordii
Database: MapMan bin assignment (PLAZA 5.0)
Identifier: 4.1.4.1.1
Parent bin: Amino acid metabolism > biosynthesis > serine family > non-photorespiratory serine

Genes assigned to this bin (4):
- TWI18G0849
- TWI56G0999
- TWI31G0359
- TWI79G0960
